RNA processing > RNA surveillance > exosome complex > EXO9 core complex > component MTR3/RRP41L
Triticum dicoccoides, MapMan bin assignment (PLAZA 5.0)

Identifier: 16.4.1.1.9
Parent bin: RNA processing > RNA surveillance > exosome complex > EXO9 core complex

Genes assigned to this bin (2):
- LOC119362872 (exosome complex component RRP41-like)
- TRIDC2AG019610
